MapMan bin: External stimuli response > light > UV-B light
Species: Arabidopsis thaliana
Database: MapMan bin assignment (Mercator4 X4, Ensembl Plants 39)
Identifier: 26.1.3
Parent bin: External stimuli response > light
Child terms with annotated genes: External stimuli response > light > UV-B light > UV-B signal transduction transcriptional regulator (2); External stimuli response > light > UV-B light > RUP regulator protein (2)

External stimuli response > light > UV-B light > UV-B signal transduction transcriptional regulator (2):
- HY5 (Basic-leucine zipper (bZIP) transcription factor family protein)
- HYH (HY5-homolog)

External stimuli response > light > UV-B light > RUP regulator protein (2):
RUP1, RUP2
